Gluconeogenesis in Caballeronia telluris

Class: Carbohydrate biosynthesis. Proteins placed by automatic annotation (unreviewed entries).

Member: phosphoenolpyruvate carboxykinase (GTP) (EC 4.1.1.32). Genes: pckG (AWB66_04020, A0A158JA61)
  oxaloacetate + GTP = phosphoenolpyruvate + GDP + CO2 [RHEA:10388]
Member: pyruvate, water dikinase (EC 2.7.9.2). Genes: AWB66_02320 (A0A158HGF0)
  pyruvate + ATP + H2O = phosphoenolpyruvate + AMP + phosphate + 2 H(+) [RHEA:11364]
Member: glucose-6-phosphate isomerase (EC 5.3.1.9). Genes: pgi (AWB66_02166, A0A158HD33)
  alpha-D-glucose 6-phosphate = beta-D-fructose 6-phosphate [RHEA:11816]
Member: triose-phosphate isomerase (EC 5.3.1.1). Genes: tpiA (AWB66_02421, A0A158HMH6)
  D-glyceraldehyde 3-phosphate = dihydroxyacetone phosphate [RHEA:18585]
